fatty acid beta-oxidation II (plant peroxisome) in Chlorella ohadii
Subsystem of Chlorella Ohadii GEM (fayazsoleymani/c_ohadii_GEM), a genome-scale metabolic model of Chlorella ohadii. It holds 4 reactions and 9 genes.

1. Long-chain-fatty-acid--CoA ligase ACSBG2;fatty acid-CoA ligase;long-chain acyl-CoA synthetase;Long-chain-fatty-acid--CoA ligase 5;Long-chain-fatty-acid--CoA ligase ACSBG1;fatty acid:CoA ligase (AMP-forming);fatty acyl-CoA synthetase;Long-chain-fatty-acid--CoA ligase 3;Long-chain-fatty-acid--CoA ligase 6;Long-chain-fatty-acid--CoA ligase 4;short chain acyl-CoA synthetase;2,3,4-saturated fatty acyl-CoA ligase (ACYLCOASYN-RXN)
   ATP + CoA + CPD66-39 -> Saturated-Fatty-Acyl-CoA + AMP + diphosphate  (peroxisome)
   Genes: KAI7845744.1

2. fatty-acyl coenzyme A oxidase;acyl-CoA oxidase;acyl coA oxidase;branched chain fatty acyl-CoA oxidase;acyl-coenzyme A oxidase (RXN-11026), EC 1.3.3.6
   Saturated-Fatty-Acyl-CoA + oxygen -> TRANS-D2-ENOYL-COA + hydrogen peroxide  (peroxisome)
   Genes: KAI7838260.1 and KAI7838456.1 and KAI7839891.1 and KAI7841362.1 and KAI7841971.1
   KEGG R00388

3. (S)-3-hydroxyacyl-CoA:NAD+ oxidoreductase;3S-hydroxyacyl-CoA dehydrogenase;Hydroxyacyl-coenzyme A dehydrogenase, mitochondrial;3-hydroxyacyl-CoA dehydrogenase;3-hydroxyacyl-CoA dehydrogenase type-2 (OHACYL-COA-DEHYDROG-RXN), EC 1.1.1.35
   L-3-HYDROXYACYL-COA + NAD+ -> 3-KETOACYL-COA + NADH + H+  (cytoplasm)
   Genes: KAI7835999.1 or KAI7838795.1
   KEGG R01778

4. enoyl-CoA hydratase;Enoyl-CoA hydratase, mitochondrial;(3S)-3-hydroxyacyl-CoA hydro-lyase;2-enoyl-CoA hydratase (ENOYL-COA-HYDRAT-RXN), EC 4.2.1.17
   H2O + TRANS-D2-ENOYL-COA -> L-3-HYDROXYACYL-COA  (mitochondrion)
   Genes: KAI7838571.1
   KEGG R02685